Protein biosynthesis > mRNA quality control > NGD No-Go Decay > Ribosome-associated Quality Control (RQC) complex
Punica granatum, MapMan bin assignment (PLAZA 5.0)

Identifier: 17.3.3.2
Parent bin: Protein biosynthesis > mRNA quality control > NGD No-Go Decay
Child terms with annotated genes: Protein biosynthesis > mRNA quality control > NGD No-Go Decay > Ribosome-associated Quality Control (RQC) complex > E3 ubiquitin ligase component LTN1 (1); Protein biosynthesis > mRNA quality control > NGD No-Go Decay > Ribosome-associated Quality Control (RQC) complex > component RQC2 (1)

Protein biosynthesis > mRNA quality control > NGD No-Go Decay > Ribosome-associated Quality Control (RQC) complex > E3 ubiquitin ligase component LTN1 (1):
- PGR119G0697

Protein biosynthesis > mRNA quality control > NGD No-Go Decay > Ribosome-associated Quality Control (RQC) complex > component RQC2 (1):
PGR004G0015
